MapMan bin: Protein modification > phosphorylation > protein kinase (Aurora)
Species: Carpinus fangiana
Database: MapMan bin assignment (PLAZA 5.0)
Identifier: 18.4.7
Parent bin: Protein modification > phosphorylation

Genes assigned to this bin (3):
- Cfa024875
- Cfa001695
- Cfa013389
